Propanoate metabolism in Evtepia gabavorus (metagenomic species pangenome msp_0509)
Subsystem of Gut microbiome atlas model msp_0509, a genome-scale metabolic model of Evtepia gabavorus (metagenomic species pangenome msp_0509). It holds 12 reactions.
The model file names no subsystems; reactions are grouped by the subsystem or pathway that their identifiers have in BiGG, VMH, KEGG or MetaCyc, so a group may be only a fragment of its pathway.

reaction | equation | compartment | EC | gene rule | PMID
Propinol adenylate:CoA ligase (AMP-forming) | CoA + Propionyladenylate => AMP + Propionyl-CoA | cytosol | 6.2.1.1, 6.2.1.17 | - | -
acetyl-CoA:phosphate acetyltransferase | Phosphate + H+ + Propionyl-CoA <=> CoA + Propionyl phosphate | cytosol | 2.3.1.8 | - | -
ATP:acetate phosphotransferase | ADP + Propionyl phosphate => ATP + H+ + Propionate | cytosol | 2.7.2.1, 2.7.2.15 | - | -
Acetyl-CoA:propanoate CoA-transferase | Propionate + Lactoyl-CoA <=> Propionyl-CoA + L-Lactate | cytosol | 2.8.3.1 | - | -
Propanoyl-CoA:(acceptor) 2,3-oxidoreductase | Propionyl-CoA + Electron-transferring flavoprotein <=> Acrylyl-CoA + Reduced electron-transferring flavoprotein | cytosol | 1.3.99.3 | - | -
Lactoyl-CoA hydro-lyase | Lactoyl-CoA <=> H2O + Acrylyl-CoA | cytosol | 4.2.1.54 | - | -
2-oxobutanoate:ferredoxin 2-oxidoreductase (CoA-propanoylating) | CoA + 2-Oxobutyrate + 2 Oxidizedferredoxin <=> CO2 + 2 H+ + Propionyl-CoA + 2 Reducedferredoxin | cytosol | 1.2.7.1, 1.2.7.2 | - | -
2-Hydroxybutyrate:NAD+ oxidoreductase | NADH + H+ + 2-Oxobutyrate => NAD + 2-Hydroxybutyrate | cytosol | 1.1.1.27 | - | -
Glycerone-phosphate phospho-lyase | Glycerone-phosphate => Phosphate + H+ + 2-Oxopropanal | cytosol | 4.2.3.3 | - | -
Propanoate:CoA ligase (AMP-forming) | PPi + Propionyladenylate => ATP + H+ + Propionate | cytosol | 6.2.1.1, 6.2.1.17 | - | -
Propane-1,3-diol:NAD+ 1-oxidoreductase | NADH + H+ + Propanal => NAD + Optal | cytosol | 1.1.1.202 | - | -
Acetyl-CoA:formate C-acetyltransferase | CoA + 2-Oxobutyrate => Formate + Propionyl-CoA | cytosol | 2.3.1.54 | - | -